# Multi-process regulation > UPR (Unfolded Protein Response) signalling

Organism: Sorghum bicolor
Source: MapMan bin assignment (PLAZA 5.0)

Multi-process regulation > UPR (Unfolded Protein Response) signalling > IRE1-bZIP60 pathway (30):
LOC8058253, LOC8065156, LOC8073732, LOC8084254, LOC8067662, LOC8069153, LOC8073734, LOC8076396, Sobic.002G012900, LOC8072003, LOC8064704, Sobic.002G012600, LOC8077273, Sobic.008G131200, LOC8076397, LOC8071623, LOC8058874, LOC8073736, LOC8081421, LOC110432316, LOC8073735, LOC8084253, LOC8085986, LOC8081800, Sobic.010G117400,
LOC8054543, Sobic.006G246600, LOC110431412, LOC8054541, LOC8084256

Multi-process regulation > UPR (Unfolded Protein Response) signalling > S1P/S2P-bZIP17/28 pathway (6):
- Sobic.004G200866
- LOC8085171 (BAG family molecular chaperone regulator 7)
- LOC8085134 (bZIP transcription factor 39)
- LOC8054963 (membrane-bound transcription factor site-2 protease homolog)
- LOC8070876 (subtilisin-like protease SBT6.1)
- LOC8072206 (bZIP transcription factor 60)

Identifier: 27.11
Parent bin: Multi-process regulation
Child terms with annotated genes: Multi-process regulation > UPR (Unfolded Protein Response) signalling > IRE1-bZIP60 pathway (30); Multi-process regulation > UPR (Unfolded Protein Response) signalling > S1P/S2P-bZIP17/28 pathway (6)
